One subsystem of Gut microbiome atlas model msp_1151, a genome-scale metabolic model of unclassified Succinivibrionaceae (metagenomic species pangenome msp_1151): 15 reactions.
The model file names no subsystems; reactions are grouped by the subsystem or pathway that their identifiers have in BiGG, VMH, KEGG or MetaCyc, so a group may be only a fragment of its pathway.

- 2 NADP + CoA + Mevalonic acid <-> 2 NADPH + 2 H+ + HMG-CoA in the cytosol. (R)-Mevalonate:NADP+ oxidoreductase (CoA acylating) (EC 1.1.1.34), no gene assigned.
- ATP + 5-phosphomevalonate <-> ADP + 5-diphosphomevalonate in the cytosol. ATP:(R)-5-phosphomevalonate phosphotransferase (EC 2.7.4.2), no gene assigned.
- ATP + 5-diphosphomevalonate -> ADP + Phosphate + CO2 + Isopentenyldiphosphate in the cytosol. ATP:(R)-5-diphosphomevalonate carboxy-lyase (dehydrating) (EC 4.1.1.33), no gene assigned.
- Isopentenyldiphosphate <-> DMAPP in the cytosol. Isopentenyl-diphosphate delta3-delta2-isomerase (EC 5.3.3.2), no gene assigned.
- Isopentenyldiphosphate + DMAPP -> PPi + Geranyldiphosphate in the cytosol. Dimethylallyl-diphosphate:isopentenyl-diphosphate (EC 2.5.1.1, 2.5.1.10, 2.5.1.29), no gene assigned.
- Isopentenyldiphosphate + Geranyldiphosphate -> PPi + Farnesyldiphosphate in the cytosol. Geranyl-diphosphate:isopentenyl-diphosphate geranyltrans-transferase (EC 2.5.1.1, 2.5.1.10, 2.5.1.29), no gene assigned.
- 7 Isopentenyldiphosphate + Farnesyldiphosphate -> 7 PPi + all trans Decaprenyl diphosphate in the cytosol. decaprenyl synthase (EC 2.5.1.91), no gene assigned.
- 7 Isopentenyldiphosphate + trans,trans,cis-Geranylgeranyl diphosphate -> 7 PPi + Bactoprenyl diphosphate in the cytosol. di-trans,poly-cis-Decaprenyl-diphosphate:isopentenyl-diphosphate (EC 2.5.1.31), no gene assigned.
- CTP + 2-C-methyl-D-erythritol4-phosphate <-> PPi + 4--cytidine5-diphospho-2-C-methyl-D-erythritol in the cytosol. CTP: 2-C-Methyl-D-erythritol 4-phosphate cytidylyltransferase (EC 2.7.7.60), no gene assigned.
- ATP + 4--cytidine5-diphospho-2-C-methyl-D-erythritol <-> ADP + 2-phospho-4--cytidine5-diphospho-2-C-methyl-D-erythritol in the cytosol. ATP: 4-(Cytidine 5'-diphospho)-2-C-methyl-D-erythritol (EC 2.7.1.148), no gene assigned.
- CMP + 2-C-methyl-D-erythritol2-4-cyclodiphosphate -> 2-phospho-4--cytidine5-diphospho-2-C-methyl-D-erythritol in the cytosol. 2-Phospho-4-(cytidine 5'-diphospho)-2-C-methyl-D-erythritol (EC 4.6.1.12), no gene assigned.
- NADP + 2-C-methyl-D-erythritol4-phosphate <-> NADPH + H+ + 1-deoxy-D-xylulose5-phosphate in the cytosol. 1-Deoxy-D-xylulose-5-phosphate isomeroreductase (EC 1.1.1.267), no gene assigned.
- 2-C-methyl-D-erythritol2-4-cyclodiphosphate + 2 Reducedferredoxin <-> H2O + 1-Hydroxy-2-methyl-2-butenyl 4-diphosphate + 2 Oxidizedferredoxin in the cytosol. (E)-4-hydroxy-3-methylbut-2-en-1-yl-diphosphate:oxidized ferredoxinoxidoreductase (hydrating) (EC 1.17.7.1), no gene assigned.
- NADPH + H+ + 1-Hydroxy-2-methyl-2-butenyl 4-diphosphate -> H2O + NADP + Isopentenyldiphosphate in the cytosol. isopentenyl-diphosphate:NAD(P)+ oxidoreductase (EC 1.17.1.2), no gene assigned.
- NADH + H+ + 1-Hydroxy-2-methyl-2-butenyl 4-diphosphate -> H2O + NAD + DMAPP in the cytosol. 1-hydroxy-2-methyl-2-(E)-butenyl 4-diphosphate reductase (dmpp) (EC 1.17.1.2), no gene assigned.

Subsystem: Terpenoid backbone biosynthesis